AGORA2 Cetobacterium somerae ATCC BAA 47401: Exchange/demand reaction
Organism: Cetobacterium somerae ATCC BAA 47401
146 reactions and 108 genes.

1. Demand for ATP, Cytosolic
   ATP + H2O -> ADP + H+ + phosphate  (cytosol)

2. DNA replication
   -> DNA replication  (cytosol)
   Genes: g.209858.CDS.2322 and g.209858.CDS.1124 and unknown genes and (g.209858.CDS.2523 or g.209858.CDS.51 or g.209858.CDS.1601) and g.209858.CDS.392 and g.209858.CDS.821 and g.209858.CDS.174 and g.209858.CDS.1762 and g.209858.CDS.2080 and g.209858.CDS.861 and g.209858.CDS.2143 and g.209858.CDS.1582 and (g.209858.CDS.973 or g.209858.CDS.535) and (g.209858.CDS.863 or g.209858.CDS.1921) and unknown gene and g.209858.CDS.1061 and g.209858.CDS.746 and unknown genes and g.209858.CDS.1393 and unknown genes

3. Protein biosynthesis
   -> Protein biosynthesis  (cytosol)
   Genes: g.209858.CDS.1330 and g.209858.CDS.2260 and g.209858.CDS.566 and g.209858.CDS.1558 and g.209858.CDS.2228 and g.209858.CDS.297 and g.209858.CDS.1611 and g.209858.CDS.1674 and g.209858.CDS.2328 and g.209858.CDS.1887 and g.209858.CDS.1474 and g.209858.CDS.1198 and g.209858.CDS.1861 and g.209858.CDS.1051 and g.209858.CDS.1304 and g.209858.CDS.1766 and g.209858.CDS.1228 and g.209858.CDS.1185 and g.209858.CDS.1414 and g.209858.CDS.885 and g.209858.CDS.1257 and g.209858.CDS.1465 and g.209858.CDS.1070 and g.209858.CDS.1796 and g.209858.CDS.661 and g.209858.CDS.1184 and g.209858.CDS.1397 and g.209858.CDS.1273 and g.209858.CDS.371 and g.209858.CDS.1898 and g.209858.CDS.1979 and g.209858.CDS.894 and g.209858.CDS.1925 and g.209858.CDS.1079 and g.209858.CDS.1076 and g.209858.CDS.1864 and g.209858.CDS.404 and g.209858.CDS.2063 and g.209858.CDS.1300 and g.209858.CDS.1101 and g.209858.CDS.2207 and unknown gene and g.209858.CDS.950 and g.209858.CDS.1252 and g.209858.CDS.1949 and g.209858.CDS.550 and g.209858.CDS.306 and g.209858.CDS.1615 and g.209858.CDS.1227 and g.209858.CDS.1231 and g.209858.CDS.2109 and g.209858.CDS.1926 and g.209858.CDS.1447 and g.209858.CDS.1710 and g.209858.CDS.1412 and g.209858.CDS.1370 and g.209858.CDS.1082 and g.209858.CDS.1118 and g.209858.CDS.1740 and g.209858.CDS.2683 and g.209858.CDS.1745 and g.209858.CDS.807 and g.209858.CDS.1387 and g.209858.CDS.1580 and g.209858.CDS.1791 and g.209858.CDS.1210 and unknown gene and g.209858.CDS.2405 and g.209858.CDS.1665 and g.209858.CDS.2214 and g.209858.CDS.516 and g.209858.CDS.1345 and g.209858.CDS.1126 and g.209858.CDS.1506 and g.209858.CDS.1415 and g.209858.CDS.2152 and g.209858.CDS.923

4. RNA transcription
   -> RNA transcription  (cytosol)
   Genes: g.209858.CDS.424 and g.209858.CDS.662 and g.209858.CDS.1180 and (g.209858.CDS.361 or g.209858.CDS.955 or g.209858.CDS.926) and unknown gene and g.209858.CDS.2670 and g.209858.CDS.1119 and g.209858.CDS.1341 and g.209858.CDS.31 and unknown gene and g.209858.CDS.2333 and g.209858.CDS.2691 and g.209858.CDS.1030

Boundary reactions, cytosol, leaves the system: 5-Methylthio-D-ribose; Hydroquinone; L-homocysteine; KDO(2)-lipid IV(A) with laurate.

Boundary reactions, cytosol, both ways: 4,5-dihydroxy-2,3-pentanedione; Produced biomass.

Boundary reactions, extracellular space, both ways: 3-methyl-2-oxopentanoate; 4-Aminobutanoate; trans-4-hydroxy-L-proline; Citrate-Mg; Acetate; Acetoacetate; Acetaldehyde; N-acetyl-D-glucosamine; Adenosine; Adenosylcobalamin; D-alanine; L-alanine; L-alanyl-L-aspartate; L-alanyl-L-glutamine; L-alanyl-L-glutamate; L-alanylglycine; L-alanyl-L-histidine; L-alanyl-L-leucine; L-alanyl-L-threonine; L-arabinose; Arbutin; L-arginine; Arsenobetaine; (R)-3-hydroxybutyrate; Butyrate; calcium(2+); Cob(I)alamin; Cob(II)alamin; Cadmium; cellobiose; L-cysteinylglycine; Chloride; Carbon dioxide; Co2+; chromate; Cu2+; Cytidine; 2-deoxyadenosine; Deoxycytidine; laurate; Deoxyguanosine; Deoxyinosine; 2-deoxy-D-ribose; Deoxyuridine; Ethanolamine; Ethanol; Fe2+; Fe3+; Ferrichrome; Folate; Formate; D-Fructose; Fumarate; D-Galactose; galactitol; D-Glucosamine; D-glucose; L-glutamate; Glycine; Glycyl-L-asparagine; Glycyl-L-aspartate; glycine betaine; Glycerol; Glycerol 3-phosphate; Gly-Cys; Glycyl-L-glutamine; Glycyl-L-glutamate; Glycylleucine; Glycyl-L-methionine; Glycylphenylalanine; Glycylproline; Glycyl-L-tyrosine; Guanine; proton; Water; Hg2+; L-histidine; Hypoxanthine; L-isoleucine; Indole; Inosine; potassium; D-lactate; Lactose; L-leucine; L-lysine; Maltose; Maltohexaose; maltotriose; D-Mannose; Melibiose; D-Methionine; L-methionine; L-methionyl-L-alanine; L-Methionine Sulfoxide; magnesium; Mn2+; D-Mannitol; Menaquinone 7; Sodium; Nicotinate; Ammonium; O2; octadecanoate (n-C18:0); Ornithine; Lead; L-phenylalanine; Protoheme; hydrogenphosphate; (R)-Pantothenate; Propionate; L-proline; Putrescine; Pyruvate; D-ribose; Salicin; D-glucitol; L-serine; Siroheme; sulfate; Spermidine; Succinate; Sucrose; Thiamin; L-threonine; Thymidine; Trehalose; L-tryptophan; tetradecanoate (n-C14:0); L-tyrosine; uracil; Urea; Uridine; L-valine; Xanthine; Zinc.

Genes: g.209858.CDS.2322, g.209858.CDS.1124, g.209858.CDS.2523, g.209858.CDS.51, g.209858.CDS.1601, g.209858.CDS.392, g.209858.CDS.821, g.209858.CDS.174, g.209858.CDS.1762, g.209858.CDS.2080, g.209858.CDS.861, g.209858.CDS.2143, g.209858.CDS.1582, g.209858.CDS.973, g.209858.CDS.535, g.209858.CDS.863, g.209858.CDS.1921, g.209858.CDS.1061, g.209858.CDS.746, g.209858.CDS.1393, g.209858.CDS.1330, g.209858.CDS.2260, g.209858.CDS.566, g.209858.CDS.1558, g.209858.CDS.2228, g.209858.CDS.297, g.209858.CDS.1611, g.209858.CDS.1674, g.209858.CDS.2328, g.209858.CDS.1887, g.209858.CDS.1474, g.209858.CDS.1198, g.209858.CDS.1861, g.209858.CDS.1051, g.209858.CDS.1304, g.209858.CDS.1766, g.209858.CDS.1228, g.209858.CDS.1185, g.209858.CDS.1414, g.209858.CDS.885, g.209858.CDS.1257, g.209858.CDS.1465, g.209858.CDS.1070, g.209858.CDS.1796, g.209858.CDS.661, g.209858.CDS.1184, g.209858.CDS.1397, g.209858.CDS.1273, g.209858.CDS.371, g.209858.CDS.1898, g.209858.CDS.1979, g.209858.CDS.894, g.209858.CDS.1925, g.209858.CDS.1079, g.209858.CDS.1076, g.209858.CDS.1864, g.209858.CDS.404, g.209858.CDS.2063, g.209858.CDS.1300, g.209858.CDS.1101, g.209858.CDS.2207, g.209858.CDS.950, g.209858.CDS.1252, g.209858.CDS.1949, g.209858.CDS.550, g.209858.CDS.306, g.209858.CDS.1615, g.209858.CDS.1227, g.209858.CDS.1231, g.209858.CDS.2109, g.209858.CDS.1926, g.209858.CDS.1447, g.209858.CDS.1710, g.209858.CDS.1412, g.209858.CDS.1370, g.209858.CDS.1082, g.209858.CDS.1118, g.209858.CDS.1740, g.209858.CDS.2683, g.209858.CDS.1745, g.209858.CDS.807, g.209858.CDS.1387, g.209858.CDS.1580, g.209858.CDS.1791, g.209858.CDS.1210, g.209858.CDS.2405, g.209858.CDS.1665, g.209858.CDS.2214, g.209858.CDS.516, g.209858.CDS.1345, g.209858.CDS.1126, g.209858.CDS.1506, g.209858.CDS.1415, g.209858.CDS.2152, g.209858.CDS.923, g.209858.CDS.424, g.209858.CDS.662, g.209858.CDS.1180, g.209858.CDS.361, g.209858.CDS.955, g.209858.CDS.926, g.209858.CDS.2670, g.209858.CDS.1119, g.209858.CDS.1341, g.209858.CDS.31, g.209858.CDS.2333, g.209858.CDS.2691, g.209858.CDS.1030